Carotenoid biosynthesis - Manihot esculenta (cassava)
KEGG pathway mesc00906
Organism: Manihot esculenta (cassava) (Eukaryotes > Plants > Eudicots > Spurge family)
Derived from the reference map by orthology, which does not show that the pathway is active here.
Class: Metabolism > Metabolism of terpenoids and polyketides

## Lycopene biosynthesis, geranylgeranyl-PP => lycopene (module M00097, complete in this genome)
(1) Geranylgeranyl diphosphate => Prephytoene diphosphate. 2 Geranylgeranyl diphosphate <=> Diphosphate + Prephytoene diphosphate (R02065, EC 2.5.1.32). Catalysed by 15-cis-phytoene synthase: 110600132, 110612390, 110609953.
(2) Prephytoene diphosphate => 15-cis-Phytoene. Prephytoene diphosphate <=> Diphosphate + 15-cis-Phytoene (R04218, EC 2.5.1.32). Catalysed by 15-cis-phytoene synthase: 110600132, 110612390, 110609953.
(3) 15-cis-Phytoene => 15,9'-dicis-Phytofluene. 15-cis-Phytoene + Plastoquinone <=> 15,9'-dicis-Phytofluene + Plastoquinol (R09653, EC 1.3.5.5). Catalysed by 15-cis-phytoene desaturase: 110615521.
(4) 15,9'-dicis-Phytofluene => 9,15,9'-tricis-zeta-Carotene. 15,9'-dicis-Phytofluene + Plastoquinone <=> 9,15,9'-tricis-zeta-Carotene + Plastoquinol (R09654, EC 1.3.5.5). Catalysed by 15-cis-phytoene desaturase: 110615521.
(5) 9,15,9'-tricis-zeta-Carotene <=> 9,9'-dicis-zeta-Carotene (R09655, EC 5.2.1.12). Catalysed by zeta-carotene isomerase: 110627983.
(6) 9,9'-dicis-zeta-Carotene => 7,9,9'-tricis-Neurosporene. 9,9'-dicis-zeta-Carotene + Quinone <=> 7,9,9'-tricis-Neurosporene + Hydroquinone (R09656, EC 1.3.5.6). Catalysed by zeta-carotene desaturase: 110620945.
(7) 7,9,9'-tricis-Neurosporene => 7,9,7',9'-tetracis-Lycopene. 7,9,9'-tricis-Neurosporene + Quinone <=> 7,9,7',9'-tetracis-Lycopene + Hydroquinone (R09658, EC 1.3.5.6). Catalysed by zeta-carotene desaturase: 110620945.
(8) 7,9,7',9'-tetracis-Lycopene <=> Lycopene (R07512, EC 5.2.1.13). Catalysed by prolycopene isomerase: 110620243.
(9) From the product of step 2: 15-cis-Phytoene => all-trans-Phytofluene. Reaction R09692. No gene is listed for this step.
(10) all-trans-Phytofluene => all-trans-zeta-Carotene. all-trans-Phytofluene + Acceptor <=> all-trans-zeta-Carotene + Reduced acceptor (R04787, EC 1.3.5.5). Catalysed by 15-cis-phytoene desaturase: 110615521.
(11) all-trans-zeta-Carotene => all-trans-Neurosporene. all-trans-zeta-Carotene + Reduced acceptor + Oxygen <=> all-trans-Neurosporene + 2 H2O + Acceptor (R04798, EC 1.3.5.6). Catalysed by zeta-carotene desaturase: 110620945.
(12) all-trans-Neurosporene => Lycopene. all-trans-Neurosporene + Reduced acceptor + Oxygen <=> Lycopene + Acceptor + 2 H2O (R04800, EC 1.3.5.6). Catalysed by zeta-carotene desaturase: 110620945.

## Abscisic acid biosynthesis, plants, 9'-cis-neoxanthin/9-cis-violaxanthin => abscisic acid (module M00372, complete in this genome)
(1) 9'-cis-Neoxanthin => Xanthoxin. 9'-cis-Neoxanthin + Oxygen <=> Xanthoxin + C25-Allenic-apo-aldehyde (R06952, EC 1.13.11.51). Catalysed by 9-cis-epoxycarotenoid dioxygenase: 110601087, 110610850, 110602073, 110600884, 110629890, 110601295, 110612235, 110604978, 122721347, 122724448.
(2) New starting compound: 9-cis-Violaxanthin => Xanthoxin. 9-cis-Violaxanthin + Oxygen <=> Xanthoxin + C25-Epoxy-apo-aldehyde (R06953, EC 1.13.11.51). Catalysed by 9-cis-epoxycarotenoid dioxygenase: 110601087, 110610850, 110602073, 110600884, 110629890, 110601295, 110612235, 110604978, 122721347, 122724448.
(3) Xanthoxin => Abscisic aldehyde. Xanthoxin + NAD+ <=> Abscisic aldehyde + NADH + H+ (R06954, EC 1.1.1.288). Catalysed by xanthoxin dehydrogenase: 110613693.
(4) Abscisic aldehyde => Abscisate. Abscisic aldehyde + H2O + Oxygen <=> Abscisate + Hydrogen peroxide (R06957, EC 1.2.3.14). Catalysed by abscisic-aldehyde oxidase: 110612851, 110626319, 110613423.

## Lutein biosynthesis, plants, lycopene => lutein (module M01040, complete in this genome)
(1) Lycopene <=> delta-Carotene (R06963, EC 5.5.1.18). Catalysed by lycopene epsilon-cyclase: 110603501.
(2) delta-Carotene <=> alpha-Carotene (R06962, EC 5.5.1.19). Catalysed by lycopene beta-cyclase: 110623049.
(3) alpha-Carotene => Zeinoxanthin. alpha-Carotene + 2 Reduced ferredoxin + H+ + Oxygen <=> Zeinoxanthin + 2 Oxidized ferredoxin + H2O (R07530, EC 1.14.15.24, 1.14.-.-). Catalysed by beta-carotene 3-hydroxylase: 110608652, 110631003, 110616623; beta-ring hydroxylase: 110623358.
(4) Zeinoxanthin => Lutein. Zeinoxanthin + [Reduced NADPH---hemoprotein reductase] + Oxygen <=> Lutein + [Oxidized NADPH---hemoprotein reductase] + H2O (R07531, EC 1.14.14.158). Catalysed by carotenoid epsilon hydroxylase: 110620012.

## Xanthophyll cycle (module M01046, complete in this genome)
(1) Violaxanthin => Antheraxanthin. Violaxanthin + Ascorbate <=> Antheraxanthin + Dehydroascorbate + H2O (R07178, EC 1.23.5.1). Catalysed by violaxanthin de-epoxidase: 110622852.
(2) Antheraxanthin => Zeaxanthin. Antheraxanthin + Ascorbate <=> Zeaxanthin + Dehydroascorbate + H2O (R07179, EC 1.23.5.1). Catalysed by violaxanthin de-epoxidase: 110622852.
(3) Zeaxanthin => Antheraxanthin. Zeaxanthin + 2 Reduced ferredoxin + 2 H+ + Oxygen <=> Antheraxanthin + 2 Oxidized ferredoxin + H2O (R06946, EC 1.14.15.21). Catalysed by zeaxanthin epoxidase: 110630126, 110625192.
(4) Antheraxanthin => Violaxanthin. Antheraxanthin + 2 Reduced ferredoxin + 2 H+ + Oxygen <=> Violaxanthin + 2 Oxidized ferredoxin + H2O (R06947, EC 1.14.15.21). Catalysed by zeaxanthin epoxidase: 110630126, 110625192.

## Zeaxanthin biosynthesis, lycopene => beta-carotene => zeaxanthin (module M01045, complete in this genome)
(1) Lycopene <=> gamma-Carotene (R05341, EC 5.5.1.19). Catalysed by lycopene beta-cyclase: 110623049.
(2) gamma-Carotene <=> beta-Carotene (R03824, EC 5.5.1.19). Catalysed by lycopene beta-cyclase: 110623049.
(3) beta-Carotene => beta-Cryptoxanthin. beta-Carotene + 2 Reduced ferredoxin + H+ + Oxygen <=> beta-Cryptoxanthin + 2 Oxidized ferredoxin + H2O (R07558, EC 1.14.15.24, 1.14.-.-). Catalysed by beta-carotene 3-hydroxylase: 110608652, 110631003, 110616623; beta-ring hydroxylase: 110623358.
(4) beta-Cryptoxanthin => Zeaxanthin. beta-Cryptoxanthin + 2 Reduced ferredoxin + H+ + Oxygen <=> Zeaxanthin + 2 Oxidized ferredoxin + H2O (R07559, EC 1.14.15.24, 1.14.-.-). Catalysed by beta-carotene 3-hydroxylase: 110608652, 110631003, 110616623; beta-ring hydroxylase: 110623358.

## Further reactions
* Canthaxanthin => Phoenicoxanthin. Canthaxanthin + 2 Reduced ferredoxin + H+ + Oxygen <=> Phoenicoxanthin + 2 Oxidized ferredoxin + H2O (R07568, EC 1.14.15.24). Catalysed by beta-carotene 3-hydroxylase: 110608652, 110631003, 110616623.
* Phoenicoxanthin => Astaxanthin. Phoenicoxanthin + 2 Reduced ferredoxin + H+ + Oxygen <=> Astaxanthin + 2 Oxidized ferredoxin + H2O (R07572, EC 1.14.15.24). Catalysed by beta-carotene 3-hydroxylase: 110608652, 110631003, 110616623.
* Prephytoene diphosphate => 15-cis-Phytoene. Prephytoene diphosphate <=> all-trans-Phytoene + Diphosphate (R07270, EC 2.5.1.32). Catalysed by 15-cis-phytoene synthase: 110600132, 110612390, 110609953.
* 15-cis-Phytoene => all-trans-Phytofluene. all-trans-Phytoene + Acceptor <=> all-trans-Phytofluene + Reduced acceptor (R04786, EC 1.3.5.5). Catalysed by 15-cis-phytoene desaturase: 110615521.
* all-trans-Neurosporene <=> beta-Zeacarotene (R04801, EC 5.5.1.19). Catalysed by lycopene beta-cyclase: 110623049.
* beta-Zeacarotene <=> 7,8-Dihydro-beta-carotene (R07856, EC 5.5.1.19). Catalysed by lycopene beta-cyclase: 110623049.
* Abscisate => 8'-Hydroxyabscisate. Abscisate + [Reduced NADPH---hemoprotein reductase] + Oxygen <=> 8'-Hydroxyabscisate + [Oxidized NADPH---hemoprotein reductase] + H2O (R07202, EC 1.14.14.137). Catalysed by (+)-abscisic acid 8'-hydroxylase: 110619124, 110624640, 110607493, 110619719, 110624210, 110605978, 110608009, 110629292, 110622027, 122724855.
* delta-Carotene <=> epsilon-Carotene (R07840, EC 5.5.1.18). Catalysed by lycopene epsilon-cyclase: 110603501.
* alpha-Carotene => alpha-Cryptoxanthin. alpha-Carotene + [Reduced NADPH---hemoprotein reductase] + Oxygen <=> alpha-Cryptoxanthin + [Oxidized NADPH---hemoprotein reductase] + H2O (R07850, EC 1.14.14.158). Catalysed by carotenoid epsilon hydroxylase: 110620012.
* alpha-Cryptoxanthin => Lutein. alpha-Cryptoxanthin + 2 Reduced ferredoxin + H+ + Oxygen <=> Lutein + 2 Oxidized ferredoxin + H2O (R07851, EC 1.14.15.24). Catalysed by beta-carotene 3-hydroxylase: 110608652, 110631003, 110616623.
* beta-Carotene <=> 9-cis-beta-Carotene (R10282, EC 5.2.1.14). Catalysed by beta-carotene isomerase: 110615102.
* 9-cis-beta-Carotene => 9-cis-10'-Apo-beta-carotenal. 9-cis-beta-Carotene + Oxygen <=> 9-cis-10'-Apo-beta-carotenal + beta-Ionone (R10557, EC 1.13.11.68). Catalysed by 9-cis-beta-carotene 9',10'-cleaving dioxygenase: 110615144.
* 9-cis-10'-Apo-beta-carotenal => Carlactone. 9-cis-10'-Apo-beta-carotenal + 2 Oxygen <=> Carlactone + (2E,4E,6E)-7-Hydroxy-4-methylhepta-2,4,6-trienal (R10558, EC 1.13.11.69). Catalysed by carlactone synthase / all-trans-10'-apo-beta-carotenal 13,14-cleaving dioxygenase: 110603430.
* Echinenone => 3'-Hydroxyechinenone. Echinenone + 2 Reduced ferredoxin + H+ + Oxygen <=> 3'-Hydroxyechinenone + 2 Oxidized ferredoxin + H2O (R07561, EC 1.14.15.24). Catalysed by beta-carotene 3-hydroxylase: 110608652, 110631003, 110616623.
* 3'-Hydroxyechinenone => Adonixanthin. 3'-Hydroxyechinenone + 2 Reduced ferredoxin + H+ + Oxygen <=> Adonixanthin + 2 Oxidized ferredoxin + H2O (R07569, EC 1.14.15.24). Catalysed by beta-carotene 3-hydroxylase: 110608652, 110631003, 110616623.
* Echinenone => 3-Hydroxyechinenone. Echinenone + 2 Reduced ferredoxin + H+ + Oxygen <=> 3-Hydroxyechinenone + 2 Oxidized ferredoxin + H2O (R07562, EC 1.14.15.24). Catalysed by beta-carotene 3-hydroxylase: 110608652, 110631003, 110616623.
* 3-Hydroxyechinenone => Adonixanthin. 3-Hydroxyechinenone + 2 Reduced ferredoxin + H+ + Oxygen <=> Adonixanthin + 2 Oxidized ferredoxin + H2O (R07570, EC 1.14.15.24). Catalysed by beta-carotene 3-hydroxylase: 110608652, 110631003, 110616623.
* Violaxanthin <=> Capsorubin (R07320, EC 5.3.99.8). Catalysed by capsanthin/capsorubin synthase: 110626113.
* Antheraxanthin <=> Capsanthin (R07321, EC 5.3.99.8). Catalysed by capsanthin/capsorubin synthase: 110626113.

## Modules complete in this genome
* Abscisic acid biosynthesis, plants, 9'-cis-neoxanthin/9-cis-violaxanthin => abscisic acid (M00372)
* Lycopene biosynthesis, geranylgeranyl-PP => lycopene (M00097)
* Lutein biosynthesis, plants, lycopene => lutein (M01040)
* Xanthophyll cycle (M01046)
* Zeaxanthin biosynthesis, lycopene => beta-carotene => zeaxanthin (M01045)
